Menaquinone biosynthesis in Prauserella flavalba

Class: Quinol/quinone metabolism. Proteins placed by automatic annotation (unreviewed entries).

Sub-pathway: menaquinol from 1,4-dihydroxy-2-naphthoate
Step 1 of 2: 1,4-dihydroxy-2-naphthoate polyprenyltransferase (EC 2.5.1.74). Genes: menA (BA062_04060, A0A318MG85)
  an all-trans-polyprenyl diphosphate + 1,4-dihydroxy-2-naphthoate + H(+) = a 2-demethylmenaquinol + CO2 + diphosphate [RHEA:26478]
Step 2 of 2: demethylmenaquinone methyltransferase (EC 2.1.1.163). Genes: menG (BA062_04110, A0A318LSV6)
  a 2-demethylmenaquinol + S-adenosyl-L-methionine = a menaquinol + S-adenosyl-L-homocysteine + H(+) [RHEA:42640]

Not placed at a step:
Member: o-succinylbenzoate synthase (EC 4.2.1.113). Genes: menC (BA062_33470, A0A318LB76), menC (BA062_00255, A0A318LXN5)
  (1R,6R)-6-hydroxy-2-succinyl-cyclohexa-2,4-diene-1-carboxylate = 2-succinylbenzoate + H2O [RHEA:10196]
Member: 2-succinyl-5-enolpyruvyl-6-hydroxy-3-cyclohexene-1-carboxylic-acid synthase (EC 2.2.1.9). Genes: menD (BA062_04080, A0A318LZC7)
  isochorismate + 2-oxoglutarate + H(+) = 5-enolpyruvoyl-6-hydroxy-2-succinyl-cyclohex-3-ene-1-carboxylate + CO2 [RHEA:25593]
Member: 1,4-dihydroxy-2-naphthoyl-CoA synthase (EC 4.1.3.36). Genes: menB (BA062_35555, A0A318LA52), menB (BA062_38640, A0A318LBY7), menB (BA062_20045, A0A318LKM5), menB (BA062_35520, A0A318LN04), menB (BA062_04075, A0A318LYH1)
  2-succinylbenzoyl-CoA + H(+) = 1,4-dihydroxy-2-naphthoyl-CoA + H2O [RHEA:26562]
